Pathway: Cysteine and methionine metabolism - Neisseria dentiae
KEGG pathway ndn00270
Organism: Neisseria dentiae (Prokaryotes > Bacteria > Betaproteobacteria > Neisseria)
Derived from the reference map by orthology, which does not show that the pathway is active here.
Class: Metabolism > Amino acid metabolism

Cysteine and methionine are sulfur-containing amino acids. Cysteine is synthesized from serine through different pathways in different organism groups. In bacteria and plants, cysteine is converted from serine (via acetylserine) by transfer of hydrogen sulfide. In animals, methionine-derived homocysteine is used as sulfur source and its condensation product with serine (cystathionine) is converted to cysteine. Cysteine is metabolized to pyruvate in multiple routes. Methionine is an essential amino acid, which animals cannot synthesize. In bacteria and plants, methionine is synthesized from aspartate. S-Adenosylmethionine (SAM), synthesized from methionine and ATP, is a methyl group donor in many important transfer reactions including DNA methylation for regulation of gene expression. SAM may also be used to regenerate methionine in the methionine salvage pathway.

[Cysteine biosynthesis, serine => cysteine (module M00021, complete in this genome)]
Step 1: L-Serine <=> O-Acetyl-L-serine. L-Serine + Acetyl-CoA <=> O-Acetyl-L-serine + CoA (R00586, EC 2.3.1.30). Catalysed by serine O-acetyltransferase: cysE (H3L92_12550).
Step 2: O-Acetyl-L-serine + Hydrogen sulfide => L-Cysteine. O-Acetyl-L-serine + Hydrogen sulfide <=> L-Cysteine + Acetate (R00897, EC 2.5.1.47). Catalysed by cysteine synthase: cysK (H3L92_05865).

[Methionine biosynthesis, aspartate => homoserine => methionine (module M00017, partly present)]
Step 1: L-Aspartate => 4-Phospho-L-aspartate. ATP + L-Aspartate <=> ADP + 4-Phospho-L-aspartate (R00480, EC 2.7.2.4). Catalysed by aspartate kinase: H3L92_05980.
Step 2: 4-Phospho-L-aspartate => L-Aspartate 4-semialdehyde. L-Aspartate 4-semialdehyde + Orthophosphate + NADP+ <=> 4-Phospho-L-aspartate + NADPH + H+ (R02291, EC 1.2.1.11). Catalysed by aspartate-semialdehyde dehydrogenase: asd (H3L92_11180).
Step 3: L-Aspartate 4-semialdehyde <=> L-Homoserine. L-Homoserine + NAD+ <=> L-Aspartate 4-semialdehyde + NADH + H+ (R01773, EC 1.1.1.3). Catalysed by homoserine dehydrogenase: H3L92_04255. Alternatively: L-Homoserine + NADP+ <=> L-Aspartate 4-semialdehyde + NADPH + H+ (R01775, EC 1.1.1.3). Catalysed by homoserine dehydrogenase: H3L92_04255.
Step 4: L-Homoserine <=> O-Succinyl-L-homoserine. Succinyl-CoA + L-Homoserine <=> CoA + O-Succinyl-L-homoserine (R01777, EC 2.3.1.46). Catalysed by homoserine O-acetyltransferase/O-succinyltransferase: H3L92_06580.
Step 5: O-Succinyl-L-homoserine => L-Cystathionine. O-Succinyl-L-homoserine + L-Cysteine <=> L-Cystathionine + Succinate (R03260, EC 2.5.1.48). Catalysed by cystathionine gamma-synthase: H3L92_02920.
Step 6: From the product of step 3: L-Homoserine => O-Phospho-L-homoserine. Reaction R01771. No gene is listed for this step.
Step 7: O-Phospho-L-homoserine => L-Cystathionine. Reaction R13363. No gene is listed for this step.
Step 8: L-Cystathionine => L-Homocysteine. Reaction R01286. No gene is listed for this step.
Step 9: L-Homocysteine => L-Methionine. 5-Methyltetrahydropteroyltri-L-glutamate + L-Homocysteine <=> Tetrahydropteroyltri-L-glutamate + L-Methionine (R04405, EC 2.1.1.14). Catalysed by 5-methyltetrahydropteroyltriglutamate--homocysteine methyltransferase: metE (H3L92_09560).

[Cysteine biosynthesis, methionine => cysteine (module M00609, partly present)]
Step 1: L-Methionine => S-Adenosyl-L-methionine. Orthophosphate + Diphosphate + S-Adenosyl-L-methionine <=> ATP + L-Methionine + H2O (R00177, EC 2.5.1.6). Catalysed by S-adenosylmethionine synthetase: H3L92_10155.
Step 2: S-Adenosyl-L-methionine => S-Adenosyl-L-homocysteine. Reaction R10404. No gene is listed for this step.
Step 3: S-Adenosyl-L-homocysteine => S-Ribosyl-L-homocysteine. S-Adenosyl-L-homocysteine + H2O <=> S-Ribosyl-L-homocysteine + Adenine (R00194, EC 3.2.2.9). Catalysed by adenosylhomocysteine nucleosidase: H3L92_08365.
Step 4: S-Ribosyl-L-homocysteine => L-Homocysteine. S-Ribosyl-L-homocysteine <=> (S)-4,5-Dihydroxypentane-2,3-dione + L-Homocysteine (R01291, EC 4.4.1.21). Catalysed by S-ribosylhomocysteine lyase: luxS (H3L92_09610).
Step 5: L-Homocysteine => L-Cystathionine. Reaction R10305. No gene is listed for this step.
Step 6: L-Cystathionine <=> L-Cysteine. Reaction R01001. No gene is listed for this step.

[Further reactions]
S-Adenosylmethioninamine => 5'-Methylthioadenosine. S-Adenosylmethioninamine + Putrescine <=> 5'-Methylthioadenosine + Spermidine (R01920, EC 2.5.1.16). Catalysed by spermidine synthase: H3L92_05900.
5'-Methylthioadenosine => 5-Methylthio-D-ribose. 5'-Methylthioadenosine + H2O <=> Adenine + 5-Methylthio-D-ribose (R01401, EC 3.2.2.9). Catalysed by adenosylhomocysteine nucleosidase: H3L92_08365.
5'-Methylthioadenosine => S-Methyl-5-thio-D-ribose 1-phosphate. 5'-Methylthioadenosine + Orthophosphate <=> Adenine + S-Methyl-5-thio-D-ribose 1-phosphate (R01402, EC 2.4.2.28). Catalysed by purine-nucleoside/S-methyl-5'-thioadenosine phosphorylase / adenosine deaminase: pgeF (H3L92_04160).
4-Methylthio-2-oxobutanoic acid => L-Methionine. 4-Methylthio-2-oxobutanoic acid + L-Glutamate <=> L-Methionine + 2-Oxoglutarate (R07396, EC 2.6.1.57). Catalysed by aromatic-amino-acid transaminase: H3L92_03945.
5'-S-Methyl-5'-thioinosine => S-Methyl-5-thio-D-ribose 1-phosphate. 5'-S-Methyl-5'-thioinosine + Orthophosphate <=> Hypoxanthine + S-Methyl-5-thio-D-ribose 1-phosphate (R09668, EC 2.4.2.44). Catalysed by 5'-methylthioinosine phosphorylase: H3L92_02145.
L-Homoserine => O-Acetyl-L-homoserine. Acetyl-CoA + L-Homoserine <=> CoA + O-Acetyl-L-homoserine (R01776, EC 2.3.1.31). Catalysed by homoserine O-acetyltransferase/O-succinyltransferase: H3L92_06580.
O-Acetyl-L-homoserine => L-Homocysteine. O-Acetyl-L-homoserine + Thiosulfate + Thioredoxin + H+ <=> L-Homocysteine + Sulfite + Thioredoxin disulfide + Acetate (R02026). Catalysed by cystathionine gamma-synthase: H3L92_02920.
O-Acetyl-L-homoserine => L-Cystathionine. O-Acetyl-L-homoserine + L-Cysteine <=> L-Cystathionine + Acetate (R03217, EC 2.5.1.48). Catalysed by cystathionine gamma-synthase: H3L92_02920.
O-Succinyl-L-homoserine => 2-Oxobutanoate. O-Succinyl-L-homoserine + H2O <=> 2-Oxobutanoate + Succinate + Ammonia (R00999, EC 2.5.1.48). Catalysed by cystathionine gamma-synthase: H3L92_02920.
2-Oxobutanoate <=> (S)-2-Aminobutanoate. (S)-2-Aminobutanoate + 2-Oxoglutarate <=> 2-Oxobutanoate + L-Glutamate (R10991, EC 2.6.1.42). Catalysed by branched-chain amino acid aminotransferase: ilvE (H3L92_05495).
(S)-2-Aminobutanoate => gamma-L-Glutamyl-L-2-aminobutyrate. ATP + L-Glutamate + (S)-2-Aminobutanoate <=> ADP + Orthophosphate + gamma-L-Glutamyl-L-2-aminobutyrate (R10993, EC 6.3.2.2). Catalysed by glutamate---cysteine ligase: gshA (H3L92_05005).
O-Succinyl-L-homoserine => L-Homocysteine. O-Succinyl-L-homoserine + Hydrogen sulfide <=> L-Homocysteine + Succinate (R01288, EC 2.5.1.48, 2.5.1.-). Catalysed by cystathionine gamma-synthase: H3L92_02920; O-succinylhomoserine sulfhydrylase: metZ (H3L92_02710).
3-Sulfino-L-alanine => 3-Sulfinylpyruvate. 3-Sulfino-L-alanine + 2-Oxoglutarate <=> 3-Sulfinylpyruvate + L-Glutamate (R02619, EC 2.6.1.1). Catalysed by aspartate aminotransferase: H3L92_07180.
Mercaptopyruvate => 3-Mercaptolactate. 3-Mercaptolactate + NAD+ <=> Mercaptopyruvate + NADH + H+ (R03104, EC 1.1.1.27). Catalysed by L-lactate dehydrogenase: H3L92_10690.
L-Cysteine <=> Mercaptopyruvate. L-Cysteine + 2-Oxoglutarate <=> Mercaptopyruvate + Glutamate (R00896, EC 2.6.1.1). Catalysed by aspartate aminotransferase: H3L92_07180.
L-Cysteate <=> 3-Sulfopyruvate. L-Cysteate + 2-Oxoglutarate <=> 3-Sulfopyruvate + L-Glutamate (R02433, EC 2.6.1.1). Catalysed by aspartate aminotransferase: H3L92_07180.
L-Cysteine <=> D-Cysteine (R00903, EC 5.1.1.10). Catalysed by amino-acid racemase: H3L92_09410.
L-Serine => Dehydroalanine. L-Serine <=> Dehydroalanine + H2O (R00590, EC 4.3.1.17). Catalysed by L-serine dehydratase: H3L92_05250.
O-Phospho-L-serine <=> 3-Phosphonooxypyruvate. O-Phospho-L-serine + 2-Oxoglutarate <=> 3-Phosphonooxypyruvate + L-Glutamate (R04173, EC 2.6.1.52). Catalysed by phosphoserine aminotransferase: serC (H3L92_06215).
O-Phospho-L-serine => L-Cysteine. O-Phospho-L-serine + Hydrogen sulfide <=> L-Cysteine + Orthophosphate (R07274, EC 2.5.1.47). Catalysed by cysteine synthase: cysK.
L-Methionine S-oxide => L-Methionine. L-Methionine + Thioredoxin disulfide + H2O <=> L-Methionine S-oxide + Thioredoxin (R02025, EC 1.8.4.14). Catalysed by L-methionine (R)-S-oxide reductase: H3L92_00685.
(2R)-3-Sulfolactate <=> 3-Sulfopyruvate. (2R)-3-Sulfolactate + NAD+ <=> 3-Sulfopyruvate + NADH + H+ (R07136, EC 1.1.1.37). Catalysed by malate dehydrogenase: H3L92_05850.

[Compounds on the reference map, across all species]
S-Adenosyl-L-methionine; S-Adenosyl-L-homocysteine; Pyruvate; L-Alanine; L-Aspartate; Glutathione; Sulfate; L-Serine; L-Methionine; Sulfite; L-Cysteine; 2-Oxobutanoate; L-Homocysteine; 5'-Methylthioadenosine; 3-Phospho-D-glycerate; L-Homoserine; Hydrogen sulfide; Methanethiol; L-Aspartate 4-semialdehyde; L-Cystine; L-Cysteate; 3-Sulfino-L-alanine; D-Cysteine; Mercaptopyruvate; O-Acetyl-L-serine; O-Phospho-L-serine; O-Acetyl-L-homoserine; O-Succinyl-L-homoserine; S-Adenosylmethioninamine; 4-Methylthio-2-oxobutanoic acid; 1-Aminocyclopropane-1-carboxylate; L-Homocystine; Thiocysteine; Dehydroalanine; L-Cystathionine; (S)-2-Aminobutanoate; L-Methionine S-oxide; 4-Phospho-L-aspartate; 5-Methylthio-D-ribose; N-Formylmethionine; 3-Phosphonooxypyruvate; S-Inosyl-L-homocysteine; S-Ribosyl-L-homocysteine; S-Methyl-5-thio-D-ribose 1-phosphate; S-Methyl-5-thio-D-ribulose 1-phosphate; Nicotianamine; Aminoacyl-L-methionine; S-Glutathionyl-L-cysteine; 3-Sulfinylpyruvate; 3-Sulfopyruvate; 3-Mercaptolactate; S-Sulfo-L-cysteine; Ethylene; 3-(Methylthio)propanoate; Sulfur dioxide; 1-Deoxy-D-xylulose 5-phosphate; HSO3-; (S)-3-Sulfolactate; (2R)-3-Sulfolactate; 1,2-Dihydroxy-5-(methylthio)pent-1-en-3-one; 2,3-Diketo-5-methylthiopentyl-1-phosphate; 2-Hydroxy-3-keto-5-methylthiopentenyl-1-phosphate; N-Acyl-L-homoserine lactone; 5'-S-Methyl-5'-thioinosine; gamma-L-Glutamyl-L-2-aminobutyrate; Ophthalmate; S-Methyl-1-thio-D-xylulose 5-phosphate

[Modules complete in this genome]
Cysteine biosynthesis, serine => cysteine (M00021)

[Related pathways]
Glycolysis / Gluconeogenesis; Alanine, aspartate and glutamate metabolism; Glycine, serine and threonine metabolism; Valine, leucine and isoleucine biosynthesis; Taurine and hypotaurine metabolism; Glutathione metabolism; Pyruvate metabolism; Propanoate metabolism; Pantothenate and CoA biosynthesis; Terpenoid backbone biosynthesis; Sulfur metabolism
